L-isoleucine biosynthesis in Paracidovorax cattleyae

Class: Amino-acid biosynthesis. Proteins placed by automatic annotation (unreviewed entries).

Sub-pathway: 2-oxobutanoate from L-threonine
Step 1 of 1: threonine ammonia-lyase (EC 4.3.1.19). Genes: ilvA (SAMN04489708_11265, A0A1H0SG83)
  L-threonine = 2-oxobutanoate + NH4(+) [RHEA:22108]

Sub-pathway: L-isoleucine from 2-oxobutanoate
Step 1 of 4: acetolactate synthase (EC 2.2.1.6). Genes: SAMN04489708_103101 (A0A1H0M312), SAMN04489708_103100 (A0A1H0M343)
  2 pyruvate + H(+) = (2S)-2-acetolactate + CO2 [RHEA:25249]
Step 2 of 4: ketol-acid reductoisomerase (NADP(+)) (EC 1.1.1.86); ketol-acid reductoisomerase [NAD(P)(+)] (EC 1.1.1.383). Genes: ilvC (SAMN04489708_10399, A0A1H0M318)
  (2R)-2,3-dihydroxy-3-methylbutanoate + NADP(+) = (2S)-2-acetolactate + NADPH + H(+) [RHEA:22068]
  (2R,3R)-2,3-dihydroxy-3-methylpentanoate + NADP(+) = (S)-2-ethyl-2-hydroxy-3-oxobutanoate + NADPH + H(+) [RHEA:13493]
Step 3 of 4: dihydroxy-acid dehydratase (EC 4.2.1.9). Genes: ilvD (SAMN04489708_111107, A0A1H0S5L6)
  (2R)-2,3-dihydroxy-3-methylbutanoate = 3-methyl-2-oxobutanoate + H2O [RHEA:24809]
  (2R,3R)-2,3-dihydroxy-3-methylpentanoate = (S)-3-methyl-2-oxopentanoate + H2O [RHEA:27694]
Step 4 of 4: branched-chain-amino-acid transaminase (EC 2.6.1.42). Genes: ilvE (SAMN04489708_11759, A0A1H0U129)
  L-valine + 2-oxoglutarate = 3-methyl-2-oxobutanoate + L-glutamate [RHEA:24813]
  L-isoleucine + 2-oxoglutarate = (S)-3-methyl-2-oxopentanoate + L-glutamate [RHEA:24801]
  L-leucine + 2-oxoglutarate = 4-methyl-2-oxopentanoate + L-glutamate [RHEA:18321]
